Clusters of the STRING functional association network
Organism: Citrus x clementina

Retrograde transport at the Trans-Golgi-Network, and Vesicle transport v-SNARE, N-terminal domain superfamily: V4RL47_9ROSI, V4RQY0_9ROSI, V4S486_9ROSI, V4S903_9ROSI, V4SFT6_9ROSI, V4SIY1_9ROSI, V4SSU3_9ROSI, V4SW80_9ROSI, V4SYM9_9ROSI, V4T4B4_9ROSI, V4T4I7_9ROSI, V4T5P8_9ROSI, V4TAT9_9ROSI, V4TCB3_9ROSI, V4TD44_9ROSI, V4TFS5_9ROSI, V4TGT4_9ROSI, V4TIY2_9ROSI, V4TQ53_9ROSI, V4TQB1_9ROSI, V4TVF2_9ROSI, V4TYR6_9ROSI, V4U015_9ROSI, V4U0Z7_9ROSI, V4U6A0_9ROSI, V4U6E4_9ROSI, V4UC84_9ROSI, V4UN31_9ROSI, V4UUL2_9ROSI, V4W7C0_9ROSI, V4WI13_9ROSI
Retrograde transport at the Trans-Golgi-Network, and Vesicle transport v-SNARE, N-terminal domain superfamily: V4RL47_9ROSI, V4RQY0_9ROSI, V4S903_9ROSI, V4SFT6_9ROSI, V4SIY1_9ROSI, V4SYM9_9ROSI, V4T4B4_9ROSI, V4T4I7_9ROSI, V4T5P8_9ROSI, V4TAT9_9ROSI, V4TCB3_9ROSI, V4TFS5_9ROSI, V4TIY2_9ROSI, V4TQ53_9ROSI, V4TQB1_9ROSI, V4TVF2_9ROSI, V4TYR6_9ROSI, V4U015_9ROSI, V4U0Z7_9ROSI, V4U6A0_9ROSI, V4U6E4_9ROSI, V4UC84_9ROSI, V4UN31_9ROSI, V4UUL2_9ROSI, V4W7C0_9ROSI, V4WI13_9ROSI
Retrograde transport at the Trans-Golgi-Network, and Vesicle transport v-SNARE, N-terminal domain superfamily: V4RL47_9ROSI, V4SIY1_9ROSI, V4SYM9_9ROSI, V4T4I7_9ROSI, V4T5P8_9ROSI, V4TAT9_9ROSI, V4TCB3_9ROSI, V4TIY2_9ROSI, V4TQ53_9ROSI, V4TQB1_9ROSI, V4TVF2_9ROSI, V4TYR6_9ROSI, V4U015_9ROSI, V4U0Z7_9ROSI, V4U6A0_9ROSI, V4UC84_9ROSI, V4UN31_9ROSI, V4UUL2_9ROSI
Golgi transport complex, and trans-Golgi network membrane organization: V4RL47_9ROSI, V4SIY1_9ROSI, V4SYM9_9ROSI, V4T5P8_9ROSI, V4TAT9_9ROSI, V4TCB3_9ROSI, V4TIY2_9ROSI, V4TQB1_9ROSI, V4U015_9ROSI, V4U0Z7_9ROSI, V4UC84_9ROSI, V4UN31_9ROSI, V4UUL2_9ROSI
Golgi transport complex: V4SYM9_9ROSI, V4TAT9_9ROSI, V4U015_9ROSI, V4UC84_9ROSI, V4UUL2_9ROSI
Vesicle transport v-SNARE, N-terminal, and trans-Golgi network membrane organization: V4T4I7_9ROSI, V4TQ53_9ROSI, V4TVF2_9ROSI, V4TYR6_9ROSI, V4U6A0_9ROSI
GARP complex: V4RQY0_9ROSI, V4S903_9ROSI, V4T4B4_9ROSI, V4U6E4_9ROSI, V4W7C0_9ROSI
SNAP receptor activity, and Secretory granule: V4RG30_9ROSI, V4RNJ5_9ROSI, V4RVS1_9ROSI, V4S4W5_9ROSI, V4S6K3_9ROSI, V4SAF6_9ROSI, V4SCF8_9ROSI, V4SHM4_9ROSI, V4SRQ6_9ROSI, V4SVW3_9ROSI, V4T114_9ROSI, V4T190_9ROSI, V4T998_9ROSI, V4TBQ0_9ROSI, V4TDT0_9ROSI, V4TF16_9ROSI, V4TPL8_9ROSI, V4TUW8_9ROSI, V4TVL9_9ROSI, V4TZC9_9ROSI, V4U3H6_9ROSI, V4U3W9_9ROSI, V4UER3_9ROSI, V4UUG4_9ROSI, V4UUM8_9ROSI, V4VM89_9ROSI, V4W776_9ROSI, V4WBB6_9ROSI, V4WBR7_9ROSI
SNAP receptor activity, and Secretory granule: V4RG30_9ROSI, V4RNJ5_9ROSI, V4RVS1_9ROSI, V4S6K3_9ROSI, V4SAF6_9ROSI, V4SCF8_9ROSI, V4SHM4_9ROSI, V4SVW3_9ROSI, V4T114_9ROSI, V4T190_9ROSI, V4TBQ0_9ROSI, V4TDT0_9ROSI, V4TF16_9ROSI, V4TPL8_9ROSI, V4TVL9_9ROSI, V4TZC9_9ROSI, V4U3H6_9ROSI, V4U3W9_9ROSI, V4UER3_9ROSI, V4UUG4_9ROSI, V4UUM8_9ROSI, V4VM89_9ROSI, V4WBB6_9ROSI
Helical region found in SNAREs, and Secretory granule: V4RG30_9ROSI, V4RNJ5_9ROSI, V4RVS1_9ROSI, V4S6K3_9ROSI, V4SVW3_9ROSI, V4T114_9ROSI, V4T190_9ROSI, V4TBQ0_9ROSI, V4TDT0_9ROSI, V4TF16_9ROSI, V4TPL8_9ROSI, V4TVL9_9ROSI, V4U3H6_9ROSI, V4U3W9_9ROSI, V4UER3_9ROSI, V4UUG4_9ROSI, V4VM89_9ROSI
Secretory granule, and Helical region found in SNAREs: V4RNJ5_9ROSI, V4S6K3_9ROSI, V4SVW3_9ROSI, V4T190_9ROSI, V4TBQ0_9ROSI, V4TDT0_9ROSI, V4TVL9_9ROSI, V4U3W9_9ROSI, V4UER3_9ROSI, V4UUG4_9ROSI, V4VM89_9ROSI
Secretory granule, and NPSN/SNAP25-like, N-terminal SNARE domain: V4RNJ5_9ROSI, V4S6K3_9ROSI, V4SVW3_9ROSI, V4UER3_9ROSI, V4UUG4_9ROSI, V4VM89_9ROSI
ADP-ribosylation factor GTPase-activating protein AGD14-like, and Synaptobrevin: V4S4W5_9ROSI, V4SRQ6_9ROSI, V4T998_9ROSI, V4TUW8_9ROSI, V4W776_9ROSI, V4WBR7_9ROSI
Exocyst, and Myosin. Large ATPases.: V4RI56_9ROSI, V4RIZ1_9ROSI, V4RXG2_9ROSI, V4RY79_9ROSI, V4S362_9ROSI, V4S363_9ROSI, V4SGB7_9ROSI, V4SGT1_9ROSI, V4SM98_9ROSI, V4SNJ1_9ROSI, V4SPN1_9ROSI, V4SPW2_9ROSI, V4SPX7_9ROSI, V4STU5_9ROSI, V4SVX6_9ROSI, V4SXI5_9ROSI, V4T081_9ROSI, V4T1E3_9ROSI, V4T1F1_9ROSI, V4T3Z5_9ROSI, V4T4R6_9ROSI, V4T6T6_9ROSI, V4T930_9ROSI, V4T9M4_9ROSI, V4TE01_9ROSI, V4TF49_9ROSI, V4TGZ0_9ROSI, V4TPL4_9ROSI, V4TQI5_9ROSI, V4TSA2_9ROSI, V4TSF1_9ROSI, V4TTW9_9ROSI, V4TVS5_9ROSI, V4TZG6_9ROSI, V4U0S7_9ROSI, V4U796_9ROSI, V4U7P6_9ROSI, V4U824_9ROSI, V4UF68_9ROSI, V4UGE2_9ROSI, V4UGN4_9ROSI, V4URS8_9ROSI, V4UXK7_9ROSI, V4UZA4_9ROSI, V4V6N3_9ROSI, V4V738_9ROSI, V4VBQ0_9ROSI, V4VE94_9ROSI, V4VPJ0_9ROSI, V4VWD1_9ROSI, V4VXA8_9ROSI, V4W2Y1_9ROSI, V4W749_9ROSI, V4WE45_9ROSI
Exocyst, and Polysaccharide biosynthesis: V4RI56_9ROSI, V4RIZ1_9ROSI, V4RXG2_9ROSI, V4RY79_9ROSI, V4S362_9ROSI, V4S363_9ROSI, V4SGB7_9ROSI, V4SGT1_9ROSI, V4SM98_9ROSI, V4SNJ1_9ROSI, V4SPN1_9ROSI, V4SPW2_9ROSI, V4SPX7_9ROSI, V4STU5_9ROSI, V4SVX6_9ROSI, V4SXI5_9ROSI, V4T081_9ROSI, V4T1E3_9ROSI, V4T1F1_9ROSI, V4T3Z5_9ROSI, V4T4R6_9ROSI, V4T6T6_9ROSI, V4T930_9ROSI, V4T9M4_9ROSI, V4TE01_9ROSI, V4TF49_9ROSI, V4TPL4_9ROSI, V4TQI5_9ROSI, V4TSA2_9ROSI, V4TTW9_9ROSI, V4TVS5_9ROSI, V4TZG6_9ROSI, V4U0S7_9ROSI, V4U796_9ROSI, V4U7P6_9ROSI, V4U824_9ROSI, V4UF68_9ROSI, V4UGE2_9ROSI, V4URS8_9ROSI, V4UXK7_9ROSI, V4V6N3_9ROSI, V4V738_9ROSI, V4VBQ0_9ROSI, V4VE94_9ROSI, V4VPJ0_9ROSI, V4VWD1_9ROSI, V4W2Y1_9ROSI, V4W749_9ROSI
Exocyst, and Polysaccharide biosynthesis: V4RIZ1_9ROSI, V4RY79_9ROSI, V4S362_9ROSI, V4SGB7_9ROSI, V4SGT1_9ROSI, V4SM98_9ROSI, V4SNJ1_9ROSI, V4SPN1_9ROSI, V4SPW2_9ROSI, V4SPX7_9ROSI, V4STU5_9ROSI, V4SVX6_9ROSI, V4SXI5_9ROSI, V4T081_9ROSI, V4T1E3_9ROSI, V4T1F1_9ROSI, V4T3Z5_9ROSI, V4T4R6_9ROSI, V4T930_9ROSI, V4T9M4_9ROSI, V4TE01_9ROSI, V4TF49_9ROSI, V4TPL4_9ROSI, V4TSA2_9ROSI, V4TTW9_9ROSI, V4TVS5_9ROSI, V4U0S7_9ROSI, V4U796_9ROSI, V4U7P6_9ROSI, V4U824_9ROSI, V4UF68_9ROSI, V4UGE2_9ROSI, V4URS8_9ROSI, V4UXK7_9ROSI, V4V6N3_9ROSI, V4V738_9ROSI, V4VBQ0_9ROSI, V4VE94_9ROSI, V4VPJ0_9ROSI, V4VWD1_9ROSI, V4W2Y1_9ROSI, V4W749_9ROSI
Exocyst: V4RY79_9ROSI, V4S362_9ROSI, V4SGB7_9ROSI, V4SGT1_9ROSI, V4SNJ1_9ROSI, V4SPN1_9ROSI, V4SPW2_9ROSI, V4SPX7_9ROSI, V4STU5_9ROSI, V4SVX6_9ROSI, V4SXI5_9ROSI, V4T1E3_9ROSI, V4T1F1_9ROSI, V4T3Z5_9ROSI, V4T4R6_9ROSI, V4T930_9ROSI, V4T9M4_9ROSI, V4TE01_9ROSI, V4TF49_9ROSI, V4TPL4_9ROSI, V4TSA2_9ROSI, V4TTW9_9ROSI, V4TVS5_9ROSI, V4U0S7_9ROSI, V4U7P6_9ROSI, V4U824_9ROSI, V4UF68_9ROSI, V4UGE2_9ROSI, V4URS8_9ROSI, V4UXK7_9ROSI, V4V6N3_9ROSI, V4V738_9ROSI, V4VBQ0_9ROSI, V4VPJ0_9ROSI, V4VWD1_9ROSI, V4W2Y1_9ROSI, V4W749_9ROSI
Exocyst: V4RY79_9ROSI, V4S362_9ROSI, V4SGB7_9ROSI, V4SNJ1_9ROSI, V4SPN1_9ROSI, V4SPW2_9ROSI, V4SPX7_9ROSI, V4SVX6_9ROSI, V4SXI5_9ROSI, V4T1E3_9ROSI, V4T1F1_9ROSI, V4T3Z5_9ROSI, V4T4R6_9ROSI, V4T930_9ROSI, V4T9M4_9ROSI, V4TE01_9ROSI, V4TF49_9ROSI, V4TPL4_9ROSI, V4TSA2_9ROSI, V4TTW9_9ROSI, V4TVS5_9ROSI, V4U7P6_9ROSI, V4U824_9ROSI, V4UF68_9ROSI, V4UGE2_9ROSI, V4URS8_9ROSI, V4UXK7_9ROSI, V4V6N3_9ROSI, V4V738_9ROSI, V4VBQ0_9ROSI, V4VWD1_9ROSI, V4W749_9ROSI
Exocyst: V4S362_9ROSI, V4SPN1_9ROSI, V4SPW2_9ROSI, V4SVX6_9ROSI, V4SXI5_9ROSI, V4T1E3_9ROSI, V4T3Z5_9ROSI, V4T4R6_9ROSI, V4T930_9ROSI, V4T9M4_9ROSI, V4TE01_9ROSI, V4TF49_9ROSI, V4TPL4_9ROSI, V4TSA2_9ROSI, V4TTW9_9ROSI, V4TVS5_9ROSI, V4U7P6_9ROSI, V4U824_9ROSI, V4UGE2_9ROSI, V4URS8_9ROSI, V4UXK7_9ROSI, V4V6N3_9ROSI, V4V738_9ROSI, V4VBQ0_9ROSI, V4VWD1_9ROSI, V4W749_9ROSI
Exocyst: V4SPN1_9ROSI, V4SPW2_9ROSI, V4SVX6_9ROSI, V4SXI5_9ROSI, V4T1E3_9ROSI, V4T3Z5_9ROSI, V4T4R6_9ROSI, V4T930_9ROSI, V4T9M4_9ROSI, V4TE01_9ROSI, V4TF49_9ROSI, V4TPL4_9ROSI, V4TVS5_9ROSI, V4U7P6_9ROSI, V4UGE2_9ROSI, V4UXK7_9ROSI, V4V6N3_9ROSI, V4V738_9ROSI, V4VBQ0_9ROSI, V4VWD1_9ROSI, V4W749_9ROSI
Extracellular vesicle, and Exocyst complex component Exo84: V4SPN1_9ROSI, V4SPW2_9ROSI, V4SXI5_9ROSI, V4T3Z5_9ROSI, V4T4R6_9ROSI, V4T930_9ROSI, V4T9M4_9ROSI, V4TE01_9ROSI, V4TPL4_9ROSI, V4U7P6_9ROSI, V4UGE2_9ROSI, V4V6N3_9ROSI, V4V738_9ROSI, V4VBQ0_9ROSI, V4VWD1_9ROSI, V4W749_9ROSI
Extracellular vesicle, and Vps52 / Sac2 family: V4SPN1_9ROSI, V4SPW2_9ROSI, V4SXI5_9ROSI, V4T3Z5_9ROSI, V4T4R6_9ROSI, V4T930_9ROSI, V4TE01_9ROSI, V4U7P6_9ROSI, V4V6N3_9ROSI, V4VBQ0_9ROSI
Exocyst complex component Sec8/EXOC4, and Vps52 / Sac2 family: V4SPN1_9ROSI, V4T4R6_9ROSI, V4U7P6_9ROSI, V4V6N3_9ROSI, V4VBQ0_9ROSI
Mixed, incl. Ribosomal protein S8e, and Ribosomal protein L24e-related: V4SRN0_9ROSI, V4T1D5_9ROSI, V4TMP0_9ROSI, V4UP58_9ROSI, V4URQ9_9ROSI, V4VC43_9ROSI
Mixed, incl. Peroxiredoxin-like 2A/B/C, and Protein phosphatase PTC7 homolog: V4SMU4_9ROSI, V4ST64_9ROSI, V4T2G1_9ROSI, V4T3S5_9ROSI, V4TCG5_9ROSI, V4TN64_9ROSI
Clathrin coat, and Receptor-mediated endocytosis: V4RXC7_9ROSI, V4RXQ6_9ROSI, V4S3X7_9ROSI, V4S5E9_9ROSI, V4SC08_9ROSI, V4SKJ1_9ROSI, V4SLL7_9ROSI, V4SN40_9ROSI, V4SP93_9ROSI, V4SWK2_9ROSI, V4SXW1_9ROSI, V4SXX9_9ROSI, V4T2Y3_9ROSI, V4T516_9ROSI, V4T6C1_9ROSI, V4T6H4_9ROSI, V4T9R5_9ROSI, V4TA57_9ROSI, V4TBS4_9ROSI, V4TEC0_9ROSI, V4TGF8_9ROSI, V4TJC3_9ROSI, V4TK18_9ROSI, V4TN81_9ROSI, V4TNS6_9ROSI, V4TRP2_9ROSI, V4TSE1_9ROSI, V4TSE3_9ROSI, V4TTB5_9ROSI, V4TUF6_9ROSI, V4U281_9ROSI, V4U4M5_9ROSI, V4U9V3_9ROSI, V4UDH3_9ROSI, V4UI13_9ROSI, V4UMS4_9ROSI, V4UPB8_9ROSI, V4UQ46_9ROSI, V4UR08_9ROSI, V4UR24_9ROSI, V4UV27_9ROSI, V4UVB5_9ROSI, V4UWV8_9ROSI, V4V4H0_9ROSI, V4V677_9ROSI, V4V834_9ROSI, V4V9V7_9ROSI, V4VW79_9ROSI, V4W5U4_9ROSI, V4WC54_9ROSI, V4WHY0_9ROSI
Mixed, incl. Clathrin coat, and AP180 N-terminal homology (ANTH) domain: V4RXC7_9ROSI, V4RXQ6_9ROSI, V4S3X7_9ROSI, V4S5E9_9ROSI, V4SC08_9ROSI, V4SKJ1_9ROSI, V4SLL7_9ROSI, V4SN40_9ROSI, V4SP93_9ROSI, V4SWK2_9ROSI, V4SXW1_9ROSI, V4SXX9_9ROSI, V4T6C1_9ROSI, V4T6H4_9ROSI, V4T9R5_9ROSI, V4TA57_9ROSI, V4TBS4_9ROSI, V4TEC0_9ROSI, V4TGF8_9ROSI, V4TJC3_9ROSI, V4TK18_9ROSI, V4TN81_9ROSI, V4TNS6_9ROSI, V4TRP2_9ROSI, V4TSE1_9ROSI, V4TSE3_9ROSI, V4TTB5_9ROSI, V4TUF6_9ROSI, V4U281_9ROSI, V4U4M5_9ROSI, V4U9V3_9ROSI, V4UDH3_9ROSI, V4UI13_9ROSI, V4UMS4_9ROSI, V4UQ46_9ROSI, V4UR08_9ROSI, V4UR24_9ROSI, V4UV27_9ROSI, V4UVB5_9ROSI, V4UWV8_9ROSI, V4V4H0_9ROSI, V4V9V7_9ROSI, V4VW79_9ROSI, V4W5U4_9ROSI, V4WC54_9ROSI, V4WHY0_9ROSI
Mixed, incl. Clathrin coat, and AP180 N-terminal homology (ANTH) domain: V4RXC7_9ROSI, V4RXQ6_9ROSI, V4S3X7_9ROSI, V4S5E9_9ROSI, V4SC08_9ROSI, V4SKJ1_9ROSI, V4SLL7_9ROSI, V4SN40_9ROSI, V4SP93_9ROSI, V4SWK2_9ROSI, V4SXW1_9ROSI, V4SXX9_9ROSI, V4T6C1_9ROSI, V4T6H4_9ROSI, V4T9R5_9ROSI, V4TA57_9ROSI, V4TBS4_9ROSI, V4TEC0_9ROSI, V4TGF8_9ROSI, V4TJC3_9ROSI, V4TK18_9ROSI, V4TN81_9ROSI, V4TNS6_9ROSI, V4TSE1_9ROSI, V4TTB5_9ROSI, V4TUF6_9ROSI, V4U281_9ROSI, V4U4M5_9ROSI, V4U9V3_9ROSI, V4UI13_9ROSI, V4UMS4_9ROSI, V4UQ46_9ROSI, V4UR24_9ROSI, V4UV27_9ROSI, V4UVB5_9ROSI, V4UWV8_9ROSI, V4V4H0_9ROSI, V4V9V7_9ROSI, V4VW79_9ROSI, V4W5U4_9ROSI, V4WC54_9ROSI
Mixed, incl. ENTH domain, and LDL clearance: V4RXC7_9ROSI, V4S3X7_9ROSI, V4SC08_9ROSI, V4SKJ1_9ROSI, V4SLL7_9ROSI, V4SN40_9ROSI, V4SWK2_9ROSI, V4SXW1_9ROSI, V4T9R5_9ROSI, V4TA57_9ROSI, V4TEC0_9ROSI, V4TSE1_9ROSI, V4U281_9ROSI, V4U4M5_9ROSI, V4UMS4_9ROSI, V4UR24_9ROSI, V4UV27_9ROSI, V4UVB5_9ROSI, V4VW79_9ROSI, V4W5U4_9ROSI, V4WC54_9ROSI
Clathrin coat, and Eps15 homology domain: V4RXC7_9ROSI, V4S3X7_9ROSI, V4SC08_9ROSI, V4SKJ1_9ROSI, V4SLL7_9ROSI, V4SN40_9ROSI, V4SWK2_9ROSI, V4SXW1_9ROSI, V4T9R5_9ROSI, V4TA57_9ROSI, V4TEC0_9ROSI, V4TSE1_9ROSI, V4U281_9ROSI, V4U4M5_9ROSI, V4UVB5_9ROSI, V4WC54_9ROSI
Mixed, incl. LDL clearance, and NECAP, PHear domain: V4SKJ1_9ROSI, V4SLL7_9ROSI, V4SN40_9ROSI, V4SWK2_9ROSI, V4SXW1_9ROSI, V4T9R5_9ROSI, V4TA57_9ROSI, V4TEC0_9ROSI, V4U281_9ROSI, V4UVB5_9ROSI
LDL clearance, and AP-1/2/4 complex subunit beta: V4SKJ1_9ROSI, V4SXW1_9ROSI, V4TA57_9ROSI, V4TEC0_9ROSI, V4UVB5_9ROSI
AP-type membrane coat adaptor complex, and Lysosome Vesicle Biogenesis: V4RXQ6_9ROSI, V4S5E9_9ROSI, V4SP93_9ROSI, V4SXX9_9ROSI, V4T6C1_9ROSI, V4T6H4_9ROSI, V4TBS4_9ROSI, V4TGF8_9ROSI, V4TJC3_9ROSI, V4TK18_9ROSI, V4TN81_9ROSI, V4TNS6_9ROSI, V4TTB5_9ROSI, V4TUF6_9ROSI, V4UI13_9ROSI, V4UQ46_9ROSI, V4UWV8_9ROSI, V4V4H0_9ROSI, V4V9V7_9ROSI
AP-type membrane coat adaptor complex: V4S5E9_9ROSI, V4SP93_9ROSI, V4T6H4_9ROSI, V4TBS4_9ROSI, V4TGF8_9ROSI, V4TJC3_9ROSI, V4TNS6_9ROSI, V4TTB5_9ROSI, V4TUF6_9ROSI, V4UI13_9ROSI, V4UQ46_9ROSI, V4UWV8_9ROSI, V4V4H0_9ROSI, V4V9V7_9ROSI
Lysosome Vesicle Biogenesis: V4TJC3_9ROSI, V4TTB5_9ROSI, V4UI13_9ROSI, V4UQ46_9ROSI, V4V9V7_9ROSI
AP-3 adaptor complex, and Clathrin adaptor, mu subunit, conserved site: V4SP93_9ROSI, V4T6H4_9ROSI, V4TGF8_9ROSI, V4TUF6_9ROSI, V4V4H0_9ROSI
Retromer complex, and Xyloglucan endotransglucosylase/hydrolase: V4RUN4_9ROSI, V4RV84_9ROSI, V4S1X9_9ROSI, V4S7C8_9ROSI, V4SDN8_9ROSI, V4SE86_9ROSI, V4SFP0_9ROSI, V4SQK2_9ROSI, V4SRH7_9ROSI, V4T2N6_9ROSI, V4TGT7_9ROSI, V4THN1_9ROSI, V4TPV5_9ROSI, V4TWX8_9ROSI, V4TYJ8_9ROSI, V4U0Y7_9ROSI, V4U2J3_9ROSI, V4U3U2_9ROSI, V4UDT3_9ROSI, V4V8H5_9ROSI, V4W3F5_9ROSI
Retromer complex, and Xyloglucan:xyloglucosyl transferase activity: V4RUN4_9ROSI, V4RV84_9ROSI, V4S1X9_9ROSI, V4S7C8_9ROSI, V4SDN8_9ROSI, V4SQK2_9ROSI, V4T2N6_9ROSI, V4TGT7_9ROSI, V4THN1_9ROSI, V4TPV5_9ROSI, V4TWX8_9ROSI, V4TYJ8_9ROSI, V4U0Y7_9ROSI, V4U2J3_9ROSI, V4V8H5_9ROSI
Retromer complex: V4RUN4_9ROSI, V4RV84_9ROSI, V4S7C8_9ROSI, V4SDN8_9ROSI, V4TGT7_9ROSI, V4THN1_9ROSI, V4TPV5_9ROSI, V4TWX8_9ROSI, V4U0Y7_9ROSI, V4V8H5_9ROSI
Retromer complex: V4RV84_9ROSI, V4THN1_9ROSI, V4TPV5_9ROSI, V4TWX8_9ROSI, V4V8H5_9ROSI
